CDP-diacylglycerol biosynthesis II

Organism: Oryza glaberrima
Source: OglaberrimaCyc enzyme list, placed on PMN pathways by enzyme name (computationally predicted pathway/genome database)

Identifier: PWY0-1319
Pathway class: CDP-diacylglycerol Biosynthesis
Part of: phosphatidylglycerol biosynthesis I (plastidic)
Linked pathways: glycerone phosphate -> glycolysis I (from glucose 6-phosphate); a CDP-diacylglycerol -> cardiolipin biosynthesis I -> phosphatidylserine and phosphatidylethanolamine biosynthesis I
Evidence in the reference record: experimental

Summary (from the reference record of this pathway):
This pathway occurs in the plastid. It supplies CDP-diacylglycerol for phosphatidylglycerol biosynthesis. Plastid envelop and thylakoid membranes are predominated by glycolipids. Phosphatidylglycerol is the the only phospholipid found in chloroplast thylakoids, and is critical for the structural and functional integrity of the thylakoid membranes. Note that this pathway is different from CDP-diacylglycerol biosynthesis I. For the two acyl transfer reactions, the acyl donors are acyl-ACP, not acyl-CoA. In this pathway, phosphatidylglycerol is assembled de novo from the newly synthesized fatty acids (acyl-ACPs) within the plastid. It is also referred as the prokaryotic pathway. In Arabidopsis, this pathway accounts for about 85% of phosphatidylglycerol in the plastid.

Steps:
1. glycerone phosphate + NAD(P)H + H+ => sn-glycerol 3-phosphate + NAD(P)+ (EC 1.1.1.94; GLYC3PDEHYDROGBIOSYN-RXN)
   no enzyme is linked to this step in the database
2. an acyl-[acyl-carrier protein] + sn-glycerol 3-phosphate => a 2-lysophosphatidate + a soluble [acyl-carrier protein] (EC 2.3.1.15; RXN-10462)
   enzyme: acyl-acp:sn-glycerol-3-phosphate 1-O-acyltransferase, encoded by ORGLA01G0105400, ORGLA01G0086800, ORGLA12G0139400, ORGLA11G0183100, ORGLA10G0148400, ORGLA10G0135700, ORGLA03G0367400, ORGLA10G0084500, ORGLA03G0302200, ORGLA08G0014800, ORGLA07G0196500, ORGLA03G0047200, ORGLA02G0131500, ORGLA02G0009700, ORGLA01G0315000, ORGLA05G0160700, ORGLA05G0165400, ORGLA05G0103100, ORGLA05G0103600, ORGLA05G0086200, ORGLA01G0191500, ORGLA01G0115700, ORGLA07G0238900
3. a 2-lysophosphatidate + an acyl-[acyl-carrier protein] => a phosphatidate + a soluble [acyl-carrier protein] (EC 2.3.1.51; 1-ACYLGLYCEROL-3-P-ACYLTRANSFER-RXN)
   no enzyme is linked to this step in the database
4. CTP + a phosphatidate + H+ => a CDP-diacylglycerol + diphosphate (EC 2.7.7.41; CDPDIGLYSYN-RXN)
   enzyme: CTP:phosphatidate cytidyltransferase, encoded by ORGLA10G0048900, ORGLA02G0020300, ORGLA01G0256500

Genes (26): ORGLA01G0105400, ORGLA01G0086800, ORGLA12G0139400, ORGLA11G0183100, ORGLA10G0148400, ORGLA10G0135700, ORGLA03G0367400, ORGLA10G0084500, ORGLA03G0302200, ORGLA08G0014800, ORGLA07G0196500, ORGLA03G0047200, ORGLA02G0131500, ORGLA02G0009700, ORGLA01G0315000, ORGLA05G0160700, ORGLA05G0165400, ORGLA05G0103100, ORGLA05G0103600, ORGLA05G0086200, ORGLA01G0191500, ORGLA01G0115700, ORGLA07G0238900, ORGLA10G0048900, ORGLA02G0020300, ORGLA01G0256500
